Organism: Oryza sativa Kitaake
Source: MapMan bin assignment (PLAZA 5.0)

Genes assigned to this bin (2):
- OsKitaake04g235500
- OsKitaake02g287900

MapMan bin: Protein homeostasis > ubiquitin-proteasome system > ubiquitin-fold protein conjugation > ubiquitin conjugation (ubiquitylation) > ubiquitin-ligase E3 activities > RING-domain E3 ligase activities > RING-H2-class ligase activities > ubiquitin protein ligase (BRH)
Identifier: 19.2.2.1.4.3.3.8
Parent bin: Protein homeostasis > ubiquitin-proteasome system > ubiquitin-fold protein conjugation > ubiquitin conjugation (ubiquitylation) > ubiquitin-ligase E3 activities > RING-domain E3 ligase activities > RING-H2-class ligase activities
